Galactose metabolism in Mycetocola saprophilus NRRL B 24119
Subsystem of EMBL GEMs Mycetocola saprophilus NRRL B 24119, a genome-scale metabolic model of Mycetocola saprophilus NRRL B 24119. It holds 4 reactions and 2 genes.
The model file names no subsystems; reactions are grouped by the subsystem or pathway that their identifiers have in BiGG, VMH, KEGG or MetaCyc, so a group may be only a fragment of its pathway.

1. Galactose 1 phosphate uridylyltransferase (GALT), EC 2.7.7.64
   Alpha-D-Galactose 1-phosphate + H+ + UTP <-> Diphosphate + UDPgalactose  (cytosol)
   Genes: WP_043322300.1

2. Raffinose galactohydrolase (RAFGH), EC 3.2.1.22
   H2O + Raffinose -> D-Galactose + Sucrose  (cytosol)
   Genes: WP_043321254.1

3. Beta-glucuronidase (tryptophanyl) (GLCAASE3)
   H2O + Tryptophanyl-beta-D-glucuronide -> D-Glucuronate + H+ + L-Tryptophan  (cytosol)

4. Glucuronosyltransferase (tryptophanyl) (GLCURT)
   L-Tryptophan + UDP-D-glucuronate <-> UDP + Tryptophanyl-beta-D-glucuronide  (cytosol)

Genes: WP_043322300.1, WP_043321254.1